A KEGG organism pathway
Organism: Caldicellulosiruptor hydrothermalis (Prokaryotes > Bacteria > other Bacillota > Caldicellulosiruptor)
Genes are placed on KEGG's reference pathway by orthology. The organism may not use every step.

Reactions:
- Selenate => Adenylyl selenate. ATP + Selenate <=> Diphosphate + Adenylyl selenate (R04929, EC 2.7.7.4). Catalysed by sulfate adenylyltransferase subunit 1: Calhy_1539; sulfate adenylyltransferase subunit 2: Calhy_1540.
- Selenohomocysteine => L-Selenomethionine. Selenohomocysteine + 5-Methyltetrahydropteroyltri-L-glutamate <=> L-Selenomethionine + Tetrahydropteroyltri-L-glutamate (R09365, EC 2.1.1.13, 2.1.1.14). Catalysed by 5-methyltetrahydropteroyltriglutamate--homocysteine methyltransferase: Calhy_0286; methionine synthase / methylenetetrahydrofolate reductase (NADH): Calhy_2297.
- L-Selenomethionine => Selenomethionyl-tRNA(Met). ATP + L-Selenomethionine + tRNA(Met) <=> AMP + Diphosphate + Selenomethionyl-tRNA(Met) (R04773, EC 6.1.1.10). Catalysed by methionyl-tRNA synthetase: Calhy_2314.
- Selenite => Hydrogen selenide. Hydrogen selenide + 3 NADP+ + 3 H2O <=> Selenite + 3 NADPH + 5 H+ (R03596, EC 1.8.1.9). Catalysed by thioredoxin reductase (NADPH): Calhy_0220.
- Methylselenic acid => Methaneselenol. 2 NADPH + 2 H+ + Methylselenic acid <=> 2 NADP+ + 2 H2O + Methaneselenol (R09372, EC 1.8.1.9). Catalysed by thioredoxin reductase (NADPH): Calhy_0220.

The pathway described above: Selenocompound metabolism - Caldicellulosiruptor hydrothermalis
KEGG pathway chd00450
Class: Metabolism > Metabolism of other amino acids
